EMBL GEMs Olsenella scatoligenes SK9K4: genome-scale metabolic model of Olsenella scatoligenes SK9K4
Built automatically with CarveMe from the RefSeq genome (Machado et al. 2018, PMID 30192979).

The model has 1230 reactions, 958 metabolites and 510 genes. Metabolites by compartment: cytosol 694, periplasm 134, extracellular space 130.
The model file names no subsystems; reactions are grouped by the subsystem or pathway that their identifiers have in BiGG, VMH, KEGG or MetaCyc, so a group may be only a fragment of its pathway.

Subsystems (reactions, genes):
- Exchange and demand reactions: 130, 0
- Cell Envelope Biosynthesis: 111, 32
- Glycerophospholipid metabolism: 108, 14
- Transport, Inner Membrane: 82, 29
- Alternate Carbon Metabolism: 76, 68
- Nucleotide Salvage Pathway: 76, 42
- Cofactor and Prosthetic Group Biosynthesis: 75, 56
- Transport: 60, 43
- Membrane Lipid Metabolism: 34, 10
- Transport, Outer Membrane Porin: 30, 1
- Transport, extracellular: 29, 13
- Arginine and proline metabolism: 24, 18
- Inorganic Ion Transport and Metabolism: 24, 12
- Purine and Pyrimidine Biosynthesis: 23, 20
- Glycolysis / Gluconeogenesis: 19, 29
- Valine, leucine, and isoleucine metabolism: 15, 11
- Methionine Metabolism: 15, 11
- Tyrosine, Tryptophan, and Phenylalanine Metabolism: 15, 14
- Lipopolysaccharide Biosynthesis / Recycling: 14, 1
- Threonine and Lysine Metabolism: 13, 15
- Reactions with no subsystem: 12, 10
- Pyruvate metabolism: 10, 12
- Histidine metabolism: 10, 10
- Folate Metabolism: 10, 7
- Murein Biosynthesis: 10, 4
- Cysteine Metabolism: 9, 9
- Murein Recycling: 9, 2
- Glycine and Serine Metabolism: 9, 10
- Pentose phosphate pathway: 9, 15
- Membrane Metabolism: 9, 0
- Transport, Outer Membrane: 8, 1
- Citric Acid Cycle: 8, 5
- Amino acids and related molecules: 7, 5
- 4 hydroxyphenylacetate catabolism: 6, 1
- Alanine and Aspartate Metabolism: 6, 7
- Carbohydrates and related molecules: 6, 4
- Anaplerotic Reactions: 6, 6
- Aromatic Compounds Degradation, B Ketoadipate pathway: 5, 2
- Methylglyoxal Metabolism: 5, 6
- Nucleotide Metabolism: 4, 3
- Aromatic Compound degradation: 4, 1
- Oxidative Phosphorylation: 4, 4
- Nitrogen metabolism: 4, 2
- Fatty Acid Metabolism: 4, 0
- Energy Metabolism: 4, 4
- Glutamate metabolism: 4, 5
- Amino Acid Metabolism: 4, 4
- Galactose metabolism: 3, 4
- Butanoate metabolism: 3, 1
- Fatty acid activation: 3, 1
- Fructose and mannose metabolism: 3, 3
- Glycine, serine, alanine, and threonine metabolism: 3, 3
- Central Metabolism: 3, 3
- NAD Metabolism: 3, 3
- PHAs Metabolism: 2, 0
- Nucleotides and nucleic acids: 2, 1
- Tryptophan metabolism: 2, 1
- Other Amino Acid Metabolism: 2, 2
- Starch and sucrose metabolism: 2, 4
- Polyprenyl Metabolism: 2, 1
- Glucan Metabolism: 2, 2
- Nitrite metabolism: 2, 2
- Vitamins and Cofactor Biosynthesis: 2, 2
- Biomass and maintenance functions: 2, 3
- Respiration: 2, 2
- Tyrosine metabolism: 1, 0
- Pyruvate Met: 1, 1
- Nucleotides: 1, 1
- Transport of unknown mechanism: 1, 0
- IMP Biosynthesis: 1, 1
- Starch metabolism: 1, 1
- Glycine, serine and threonine metabolism: 1, 0
- Cellulose Metabolism: 1, 0
- Pyrimidine metabolism: 1, 1
- Glycerolipid metabolism: 1, 1
- Lysine biosynthesis: 1, 1
- Fatty Acid Degradation: 1, 1
- Fatty acid synthesis: 1, 0
- Putative Transporters: 1, 0
- Glyoxylate Metabolism: 1, 1
- Glycogen Metabolism: 1, 1
- Laminarine Metabolism: 1, 2
- Nitrate Reduction Pathway: 1, 3
- Folate biosynthesis: 1, 0
- Sulfur metabolism: 1, 0
- TCA cycle: 1, 1
- Propanoate metabolism: 1, 0
- Pyridoxine Metabolism: 1, 0
- Raffinose Metabolism: 1, 1
- Oxidoreduction of electron transfer metabolites: 1, 0
- FUM transport: 1, 0
- Cofactor and Prosthetic Group Metabolism: 1, 0
- Nucleotide interconversion: 1, 0

Biomass reaction Biomass reaction: 0.000215957 10-Formyltetrahydrofolate + 0.497466 L-Alanine + 0.000215957 S-Adenosyl-L-methionine + 0.286451 L-Arginine + 0.233442 L-Asparagine + 0.233442 L-Aspartate + 52.4155 ATP + 0.00504062 Calcium + 0.00504062 Chloride + 0.000557809 Coenzyme A + 9.68419e-05 Co2+ + 0.129292 CTP + 0.000686609 Cu2+ + 0.0886878 L-Cysteine + 0.0253397 DATP + 0.0261638 DCTP + 0.0261638 DGTP + 0.0253397 DTTP + 0.000215957 Flavin adenine dinucleotide oxidized + 0.00650293 Fe2+ + 0.00756142 Fe3+ + 0.254849 L-Glutamine + 0.254849 L-Glutamate + 0.59329 Glycine + 0.208303 GTP + 47.0666 H2O + 0.0917461 L-Histidine + 0.281354 L-Isoleucine + 0.189029 Potassium + 0.436303 L-Leucine + 0.332324 L-Lysine + 0.148832 L-Methionine + 0.00840103 Magnesium + 0.000215957 5,10-Methylenetetrahydrofolate + 0.000669178 Mn2+ + 9.68419e-05 Menaquinol 8 + 0.00177318 Nicotinamide adenine dinucleotide + 0.000432883 Nicotinamide adenine dinucleotide phosphate + 0.179414 L-Phenylalanine + 0.214074 L-Proline + 0.000215957 Pyridoxal 5'-phosphate + 0.000215957 Riboflavin + 0.208977 L-Serine + 0.004201 Sulfate + 0.000215957 5,6,7,8-Tetrahydrofolate + 0.000215957 Thiamine diphosphate + 0.245675 L-Threonine + 0.0550478 L-Tryptophan + 0.133541 L-Tyrosine + 0.0968419 Undecaprenyl-diphospho-N-acetylmuramoyl-(N-acetylglucosamine)-L-ala-D-glu-meso-2,6-diaminopimeloyl-D-ala-D-ala + 0.139553 UTP + 0.409798 L-Valine + 0.000330231 Zinc => 52.2462 ADP + 52.2462 H+ + 52.242 Phosphate + 0.749462 Diphosphate